# Nucleotide excision repair - Novosphingobium ginsenosidimutans
KEGG pathway ngf03420
Organism: Novosphingobium ginsenosidimutans (Prokaryotes > Bacteria > Alphaproteobacteria > Novosphingobium)
The steps and any description are KEGG's general ones. This genome's genes are matched to them by orthology.
Class: Genetic Information Processing > Replication and repair

Genes:
* mfd (FRF71_12465): transcription-repair coupling factor [K03723; EC 5.6.2.4]
* uvrA (FRF71_00860): excinuclease ABC subunit UvrA [K03701]
* uvrB (FRF71_02690): excinuclease ABC subunit UvrB [K03702]
* uvrC (FRF71_15050): excinuclease ABC subunit UvrC [K03703]
* FRF71_00160: AAA family ATPase [K03657; EC 5.6.2.4]
* polA (FRF71_07275): DNA polymerase I [K02335; EC 2.7.7.7]
* ligA (FRF71_10605): NAD-dependent DNA ligase LigA [K01972; EC 6.5.1.2]
